A KEGG organism pathway
Organism: Manis javanica (Malayan pangolin) (Eukaryotes > Animals > Mammals > Pholidota)
Genes are placed on KEGG's reference pathway by orthology. The organism may not use every step.

## Interactions and regulation (reference wiring, genes placed by orthology)
  Key: -> activation, -| inhibition, => induced expression, =| repressed expression, --- binding, -+- dissociation, ..> indirect effect, -/- lost interaction, ... state change.
  CRH/108400716 [CRH] -> CRHR1/CRHR2
  CRHR1/CRHR2 -> 108406177 [GNAS]/108406179 [GNAS]/118970338 [GNAS]
  108406177 [GNAS]/108406179 [GNAS]/118970338 [GNAS] -> ADCY1 group (ADCY1, ADCY2, ADCY3, ADCY4, ADCY5, ADCY6, ADCY7, ADCY8, ADCY9)
  ADCY1 group -> 3',5'-Cyclic AMP
  3',5'-Cyclic AMP -> PRKACB
  PRKACB -> CACNA1C group (CACNA1C, CACNA1D, CACNA1F, CACNA1S)
  PRKACB -> RAP1A/RAP1B/108392641 [RAP1B]; CREB1 group (CREB1, ATF2, ATF4, CREB3L3, CREB3L2, CREB3L1, CREB3, CREB3L4, CREB5, ATF6B) (phosphorylation)
  RAP1A/RAP1B/108392641 [RAP1B] -> BRAF/108394305 [BRAF]
  BRAF/108394305 [BRAF] -> MAP2K1/MAP2K2 (phosphorylation)
  MAP2K1/MAP2K2 -> MAPK3/MAPK1 (phosphorylation)
  MAPK3/MAPK1 -> NR4A1 (phosphorylation)
  NR4A1 => POMC
  CREB1 group => POMC
  the complex of MEN1 + ASH2L group (ASH2L, RBBP5, WDR5, WDR5B, KMT2A, KMT2D) => CDKN2C; CDKN2B; 118972765 [CDKN2A]; CDKN1B
  118972765 [CDKN2A] -| the complex of CCND1 + CDK4/CDK6
  the complex of CCND1 + CDK4/CDK6 phosphorylates RB1
  RB1 -/- E2F1/E2F2/E2F3
  CDKN2B -| the complex of CCND1 + CDK4/CDK6
  CDKN2C -| the complex of CCND1 + CDK4/CDK6
  CDKN1B -| the complex of CDK2 + CCNE1/CCNE2
  the complex of CDK2 + CCNE1/CCNE2 phosphorylates RB1
  RASD1 -/- GNAI1/GNAI3/GNAI2
  GNAI1/GNAI3/GNAI2 -| ADCY1 group
  Calcium cation -> CAMK2A group (CAMK2A, CAMK2B, CAMK2G, CAMK2D)
  CAMK2A group -> RAP1A/RAP1B/108392641 [RAP1B]
  2,3,7,8-Tetrachlorodibenzodioxin --- the complex of AHR + AIP/AIPL1
  the complex of AHR + ARNT => CDKN1B
  CDKN1A/118970122 [CDKN1A] -| the complex of CDK2 + CCNE1/CCNE2
  USP8 -> EGFR/108406292 [EGFR]
  EGFR/108406292 [EGFR] -> MAPK3/MAPK1 (indirect effect)
  POMC -> the complex of MRAP + MC2R
  AGT -> AGTR1
  AGTR1 -> GNA11/108397041 [GNAQ]
  GNA11/108397041 [GNAQ] -> PLCB1 group (PLCB1, PLCB4, PLCB2, PLCB3)
  PLCB1 group -> D-myo-Inositol 1,4,5-trisphosphate
  D-myo-Inositol 1,4,5-trisphosphate -> ITPR1/ITPR2/ITPR3
  MC2R -> 108406177 [GNAS]/108406179 [GNAS]/118970338 [GNAS]
  PRKACB -| KCNK2
  PRKACB -> NR5A1; NR4A1; SP1; PBX1; CREB1 group
  NR5A1 => CYP11B2; CYP17A1; STAR; NCEH1
  CREB1 group => STAR; CYP11B2; CYP17A1; NCEH1
  PBX1 => CYP11B2; CYP17A1; STAR; NCEH1
  SP1 => CYP11B2; CYP17A1; STAR; NCEH1
  NR4A1 => CYP11B2; CYP17A1; STAR; NCEH1
  Calcium cation -| KCNK2
  WNT2 group (WNT2, WNT2B, WNT3, WNT3A, WNT4, WNT5B, WNT5A, WNT6, WNT7A, WNT7B, WNT8B, WNT8A, WNT9B, WNT9A, WNT10B, WNT10A, WNT11, WNT16, WNT1) -> FZD7 group (FZD7, FZD1, FZD2, FZD3, FZD4, FZD5, FZD8, FZD6, FZD9, FZD10, 108384294 [FZD1_7])
  FZD7 group -> DVL3 group (DVL3, DVL2, DVL1, 118973512 [DVL], 118974014 [DVL])
  DVL3 group -| GSK3B
  GSK3B -| the complex of APC2/APC + AXIN1/AXIN2 + CTNNB1 (phosphorylation)
  the complex of APC2/APC + AXIN1/AXIN2 + CTNNB1 -> TCF7 group (TCF7, TCF7L1, TCF7L2, LEF1)

## Genes
  108390800: 3 beta-hydroxysteroid dehydrogenase/Delta 5-->4-isomerase-like [K00070; EC 1.1.1.145, 5.3.3.1]
  WNT2 (108393959): protein Wnt-2 [K00182]
  WNT2B (108398947): protein Wnt-2b isoform X2 [K00182]
  WNT3 (108388938): proto-oncogene Wnt-3 isoform X1 [K00312]
  WNT3A (108398816): protein Wnt-3a [K00312]
  WNT4 (108391532): protein Wnt-4 isoform X1 [K00408]
  WNT5B (108397016): protein Wnt-5b isoform X3 [K00444]
  WNT5A (108403168): protein Wnt-5a isoform X1 [K00444]
  WNT6 (108390505): protein Wnt-6 [K00445]
  CYP11B2 (108400067): cytochrome P450 11B1, mitochondrial isoform X1 [K00497; EC 1.14.15.4]
  CYP11A1 (108390538): cholesterol side-chain cleavage enzyme, mitochondrial [K00498; EC 1.14.15.6]
  CYP17A1 (108410298): steroid 17-alpha-hydroxylase/17,20 lyase [K00512; EC 1.14.14.19, 1.14.14.32]
  CYP21A2 (108393999): steroid 21-hydroxylase [K00513; EC 1.14.14.16]
  WNT7A (108404182): protein Wnt-7a isoform X2 [K00572]
  WNT7B (108406731): protein Wnt-7b isoform X1 [K00572]
  WNT8B (108409584): protein Wnt-8b [K00714]
  WNT8A (108410319): protein Wnt-8a [K00714]
  WNT9B (108388856): protein Wnt-9b [K01064]
  WNT9A (108398815): protein Wnt-9a isoform X1 [K01064]
  WNT10B (108383428): protein Wnt-10b [K01357]
  WNT10A (108390506): protein Wnt-10a isoform X1 [K01357]
  WNT11 (108405770): protein Wnt-11 [K01384]
  WNT16 (108406833): protein Wnt-16 [K01558]
  FH (108386977): fumarate hydratase, mitochondrial [K01679; EC 4.2.1.2]
  APC2 (108404758): adenomatous polyposis coli protein 2 isoform X1 [K02085]
  APC (108408639): adenomatous polyposis coli protein isoform X11 [K02085]
  CDK4 (108387631): cyclin-dependent kinase 4 [K02089; EC 2.7.11.22]
  CDK6 (108392535): cyclin-dependent kinase 6 isoform X1 [K02091; EC 2.7.11.22]
  CTNNB1 (108387548): catenin beta-1 [K02105]
  AXIN1 (108408106): axin-1 isoform X2 [K02157]
  CDK2 (108395918): cyclin-dependent kinase 2 isoform X1 [K02206; EC 2.7.11.22]
  FZD2 (108403667): frizzled-2 [K02235]
  FZD3 (108406043): frizzled-3 isoform X1 [K02329]
  DVL3 (108395276): segment polarity protein dishevelled homolog DVL-3 isoform X1 [K02353]
  DVL2 (108401217): segment polarity protein dishevelled homolog DVL-2 isoform X1 [K02353]
  DVL1 (108408942): segment polarity protein dishevelled homolog DVL-1 isoform X1 [K02353]
  118973512: segment polarity protein dishevelled [K02353]
  118974014: segment polarity protein dishevelled [K02353]
  FZD4 (108395112): frizzled-4 [K02354]
  FZD5 (108395847): frizzled-5 [K02375]
  FZD8 (108397709): frizzled-8 [K02375]
  FZD6 (108386613): frizzled-6 isoform X2 [K02376]
  108384294: frizzled 1/7 [K02432]
  FZD7 (108386027): frizzled-7 [K02432]
  FZD1 (118972654): frizzled-1 [K02432]
  TCF7 (108406081): transcription factor 7 isoform X1 [K02620]
  FZD9 (108397276): frizzled-9 [K02842]
  FZD10 (108399714): frizzled-10 [K02842]
  GSK3B (108389003): glycogen synthase kinase-3 beta isoform X1 [K03083; EC 2.7.11.26]
  WNT1 (108383443): proto-oncogene Wnt-1 [K03209]
  AGTR1 (108388618): type-1 angiotensin II receptor [K04166]
  MC2R (108397606): adrenocorticotropic hormone receptor [K04200]
  PRKACB (108408343): cAMP-dependent protein kinase catalytic subunit beta isoform X1 [K04345; EC 2.7.11.11]
  RAP1A (108395546): ras-related protein Rap-1A [K04353]
  EGFR (108397962): epidermal growth factor receptor isoform X6 [K04361; EC 2.7.10.1]
  108406292: epidermal growth factor receptor [K04361; EC 2.7.10.1]
  BRAF (108387830): serine/threonine-protein kinase B-raf isoform X1 [K04365; EC 2.7.11.1]
  108394305: LOW QUALITY PROTEIN: serine/threonine-protein kinase B-raf-like [K04365; EC 2.7.11.1]
  MAP2K1 (108392139): dual specificity mitogen-activated protein kinase kinase 1 isoform X1 [K04368; EC 2.7.12.2]
  MAP2K2 (108385046): dual specificity mitogen-activated protein kinase kinase 2 isoform X3 [K04369; EC 2.7.12.2]
  MAPK3 (108398454): mitogen-activated protein kinase 3 [K04371; EC 2.7.11.24]
  MAPK1 (108400663): mitogen-activated protein kinase 1 isoform X1 [K04371; EC 2.7.11.24]
  ATF4 (108397369): cyclic AMP-dependent transcription factor ATF-4 [K04374]
  AXIN2 (108392410): axin-2 isoform X1 [K04385]
  ATF2 (108396432): cyclic AMP-dependent transcription factor ATF-2 isoform X1 [K04450]
  NR4A1 (108398275): nuclear receptor subfamily 4immunitygroup A member 1 isoform X4 [K04465]
  TCF7L1 (108405898): transcription factor 7-like 1 [K04490]
  TCF7L2 (108408173): transcription factor 7-like 2 isoform X10 [K04491]
  LEF1 (108405595): lymphoid enhancer-binding factor 1 isoform X1 [K04492]
  CCND1 (108388480): G1/S-specific cyclin-D1 [K04503]
  CAMK2A (108385398): calcium/calmodulin-dependent protein kinase type II subunit alpha isoform X1 [K04515; EC 2.7.11.17]
  CAMK2B (108394027): calcium/calmodulin-dependent protein kinase type II subunit beta isoform X1 [K04515; EC 2.7.11.17]
  CAMK2G (108398760): calcium/calmodulin-dependent protein kinase type II subunit gamma isoform X1 [K04515; EC 2.7.11.17]
  CAMK2D (108400883): calcium/calmodulin-dependent protein kinase type II subunit delta isoform X1 [K04515; EC 2.7.11.17]
  CRHR1 (108403491): corticotropin-releasing factor receptor 1 [K04578]
  CRHR2 (108403654): corticotropin-releasing factor receptor 2 isoform X2 [K04579]
  GNAI1 (108388509): guanine nucleotide-binding protein G(i) subunit alpha-1 isoform X1 [K04630]
  GNAI3 (108400984): guanine nucleotide-binding protein G(i) subunit alpha-3 [K04630]
  GNAI2 (108402874): guanine nucleotide-binding protein G(i) subunit alpha-2 [K04630]
  108406177: guanine nucleotide-binding protein G(s) subunit alpha isoform X1 [K04632]
  108406179: neuroendocrine secretory protein 55-like [K04632]
  118970338: guanine nucleotide-binding protein G(s) subunit alpha isoforms XLas-like [K04632]
  108397041: guanine nucleotide-binding protein G(q) subunit alpha [K04634]
  GNA11 (108403596): guanine nucleotide-binding protein subunit alpha-11 [K04635]
  SP1 (108394782): transcription factor Sp1 [K04684]
  CDKN2B (108386438): cyclin-dependent kinase 4 inhibitor B [K04685]
  CACNA1C (108387253): voltage-dependent L-type calcium channel subunit alpha-1C isoform X1 [K04850]
  CACNA1D (108402355): voltage-dependent L-type calcium channel subunit alpha-1D isoform X1 [K04851]
  CACNA1F (108404213): voltage-dependent L-type calcium channel subunit alpha-1F isoform X1 [K04853]
  CACNA1G (108402776): voltage-dependent T-type calcium channel subunit alpha-1G isoform X1 [K04854]
  CACNA1H (108402892): voltage-dependent T-type calcium channel subunit alpha-1H isoform X1 [K04855]
  CACNA1I (108397370): voltage-dependent T-type calcium channel subunit alpha-1I isoform X3 [K04856]
  CACNA1S (108396001): voltage-dependent L-type calcium channel subunit alpha-1S isoform X1 [K04857]
  KCNA4 (108402375): potassium voltage-gated channel Shaker-related subfamily A member 4 [K04877]
  KCNK2 (108391322): potassium channel subfamily K member 2 [K04913]
  KCNK3 (108391181): potassium channel subfamily K member 3 [K04914]
  ITPR1 (108395952): inositol 1,4,5-trisphosphate-gated calcium channel ITPR1 [K04958]
  ITPR2 (108403293): inositol 1,4,5-trisphosphate-gated calcium channel ITPR2 isoform X1 [K04959]
  ITPR3 (108402938): inositol 1,4,5-trisphosphate-gated calcium channel ITPR3 isoform X2 [K04960]
  POMC (108391586): pro-opiomelanocortin [K05228]
  108400716: corticoliberin [K05256]
  CRH (118968302): corticoliberin [K05256]
  PLCB1 (108394257): 1-phosphatidylinositol 4,5-bisphosphate phosphodiesterase beta-1 isoform X5 [K05858; EC 3.1.4.11]
  PLCB4 (108394259): 1-phosphatidylinositol 4,5-bisphosphate phosphodiesterase beta-4 isoform X1 [K05858; EC 3.1.4.11]
  PLCB2 (108401653): 1-phosphatidylinositol 4,5-bisphosphate phosphodiesterase beta-2 isoform X1 [K05858; EC 3.1.4.11]
  PLCB3 (108407569): 1-phosphatidylinositol 4,5-bisphosphate phosphodiesterase beta-3 [K05858; EC 3.1.4.11]
  CREB1 (108396160): cyclic AMP-responsive element-binding protein 1 isoform X1 [K05870]
  RB1 (108384777): retinoblastoma-associated protein isoform X1 [K06618]
  E2F3 (108401143): transcription factor E2F3 [K06620]
  118972765: cyclin-dependent kinase inhibitor 2A [K06621]
  CDKN2C (108404720): cyclin-dependent kinase 4 inhibitor C [K06622]
  CDKN1B (108391616): cyclin-dependent kinase inhibitor 1B [K06624]
  CDKN1A (108385913): cyclin-dependent kinase inhibitor 1 [K06625]
  118970122: cyclin-dependent kinase inhibitor 1A [K06625]
  CCNE1 (108385232): G1/S-specific cyclin-E1 isoform X1 [K06626]
  CCNE2 (108396147): G1/S-specific cyclin-E2 [K06626]
  108392641: LOW QUALITY PROTEIN: ras-related protein Rap-1b-like [K07836]
  RAP1B (108407356): ras-related protein Rap-1b [K07836]
  RASD1 (108405139): RAS, dexamethasone-induced Ras-related protein 1 [K07843]
  ADCY1 (108403511): adenylate cyclase type 1 isoform X1 [K08041; EC 4.6.1.1]
  ADCY2 (108409724): adenylate cyclase type 2 isoform X1 [K08042; EC 4.6.1.1]
  ADCY3 (108397345): adenylate cyclase type 3 isoform X1 [K08043; EC 4.6.1.1]
  ADCY4 (108410207): adenylate cyclase type 4 isoform X1 [K08044; EC 4.6.1.1]
  ADCY5 (108396721): adenylate cyclase type 5 isoform X4 [K08045; EC 4.6.1.1]
  ADCY6 (108383520): adenylate cyclase type 6 isoform X1 [K08046; EC 4.6.1.1]
  ADCY7 (108407296): adenylate cyclase type 7 isoform X2 [K08047; EC 4.6.1.1]
  ADCY8 (108397669): adenylate cyclase type 8 isoform X1 [K08048; EC 4.6.1.1]
  ADCY9 (108388549): adenylate cyclase type 9 [K08049; EC 4.6.1.1]
  NR5A1 (108394603): steroidogenic factor 1 [K08560]
  CREB5 (108405132): cyclic AMP-responsive element-binding protein 5 isoform X3 [K09047]
  CREB3L3 (108385045): cyclic AMP-responsive element-binding protein 3-like protein 3 isoform X1 [K09048]
  CREB3L2 (108401935): cyclic AMP-responsive element-binding protein 3-like protein 2 [K09048]
  CREB3L1 (108406808): cyclic AMP-responsive element-binding protein 3-like protein 1 isoform X2 [K09048]
  CREB3 (108407563): cyclic AMP-responsive element-binding protein 3 [K09048]
  CREB3L4 (108408210): cyclic AMP-responsive element-binding protein 3-like protein 4 [K09048]
  ATF6B (108393793): cyclic AMP-dependent transcription factor ATF-6 beta isoform X1 [K09049]
  AHR (108399902): aryl hydrocarbon receptor [K09093]
  ARNT (108408262): aryl hydrocarbon receptor nuclear translocator isoform X1 [K09097]
  KMT2A (108384991): histone-lysine N-methyltransferase 2A isoform X3 [K09186; EC 2.1.1.354]
  KMT2D (108383409): histone-lysine N-methyltransferase 2D isoform X1 [K09187; EC 2.1.1.354]
  PBX1 (108391167): pre-B-cell leukemia transcription factor 1 isoform X1 [K09355]
  E2F2 (108401353): transcription factor E2F2 [K09389]
  AGT (108386456): angiotensinogen [K09821]
  USP8 (108391296): ubiquitin carboxyl-terminal hydrolase 8 isoform X1 [K11839; EC 3.4.19.12]
  LDLR (108398211): low-density lipoprotein receptor isoform X2 [K12473]
  PDE11A (108389969): dual 3',5'-cyclic-AMP and -GMP phosphodiesterase 11 [K13298; EC 3.1.4.17, 3.1.4.35]
  SCARB1 (108391487): scavenger receptor class B member 1 isoform X1 [K13885]
  NCEH1 (108387456): neutral cholesterol ester hydrolase 1 [K14349; EC 3.1.1.-]
  RBBP5 (108399080): retinoblastoma-binding protein 5 isoform X1 [K14961]
  WDR5 (108399549): WD repeat-containing protein 5 [K14963]
  WDR5B (108407467): WD repeat-containing protein 5B [K14963]
  ASH2L (108409140): set1/Ash2 histone methyltransferase complex subunit ASH2 isoform X1 [K14964]
  MEN1 (108396375): menin isoform X1 [K14970]
  108390400: calcium release-activated calcium channel protein 1 [K16056]
  STAR (108409137): steroidogenic acute regulatory protein, mitochondrial [K16931]
  E2F1 (108401113): transcription factor E2F1 [K17454]
  AIP (108393164): AH receptor-interacting protein [K17767]
  AIPL1 (108409727): aryl-hydrocarbon-interacting protein-like 1 [K17767]
  PDE8A (108393144): high affinity cAMP-specific and IBMX-insensitive 3',5'-cyclic phosphodiesterase 8A [K18437; EC 3.1.4.53]
  PDE8B (108393258): high affinity cAMP-specific and IBMX-insensitive 3',5'-cyclic phosphodiesterase 8B isoform X1 [K18437; EC 3.1.4.53]
  MRAP (108409348): melanocortin-2 receptor accessory protein [K22398]
  ARMC5 (108390071): armadillo repeat-containing protein 5 [K22499]

This pathway is Cushing syndrome - Manis javanica (Malayan pangolin).
KEGG pathway mjv04934
Class: Human Diseases > Endocrine and metabolic disease
